Pathway: Thiamine metabolism - Pyxicephalus adspersus (African bullfrog)
KEGG pathway pads00730
Organism: Pyxicephalus adspersus (African bullfrog) (Eukaryotes > Animals > Amphibians > Anura)
Genes are placed on KEGG's reference pathway by orthology. The organism may not use every step.
Only part of this genome's gene assignments is listed here.
Class: Metabolism > Metabolism of cofactors and vitamins

Reactions
- Thiamin monophosphate => Thiamine. Thiamin monophosphate + H2O <=> Thiamine + Orthophosphate (R02135, EC 3.1.3.1). Catalysed by alkaline phosphatase: 140328581, 140328582, 140341300.
- Thiamine => Thiamin diphosphate. ATP + Thiamine <=> AMP + Thiamin diphosphate (R00619, EC 2.7.6.2). Catalysed by thiamine pyrophosphokinase: TPK1 (140331322).
- Thiamin diphosphate => Thiamin monophosphate. Thiamin diphosphate + H2O <=> Thiamin monophosphate + Orthophosphate (R00615, EC 3.6.1.15). Catalysed by nucleoside-triphosphatase: NTPCR (140329124).
- Thiamin triphosphate => Thiamin diphosphate. Thiamin triphosphate + H2O <=> Thiamin diphosphate + Orthophosphate (R00618, EC 3.6.1.28). Catalysed by thiamine-triphosphatase: THTPA (140333426).
- [Enzyme]-cysteine + L-Cysteine => [Enzyme]-S-sulfanylcysteine. [Enzyme]-cysteine + L-Cysteine <=> [Enzyme]-S-sulfanylcysteine + L-Alanine (R07460, EC 2.8.1.7). Catalysed by cysteine desulfurase: NFS1 (140325673).
